Solute transport > carrier-mediated transport > MFS superfamily > molybdate anion transporter (MOT2)
Physcomitrium patens, MapMan bin assignment (MapMan store resource 542)

Identifier: 24.2.2.15
Parent bin: Solute transport > carrier-mediated transport > MFS superfamily

Genes assigned to this bin (5):
pp3c20_16560v3.1 pp3c20_4860v3.1 pp3c24_4810v3.1 pp3c4_17400v3.1 pp3c8_9720v3.1
